A KEGG organism pathway
Organism: Vibrio natriegens (Prokaryotes > Bacteria > other Gammaproteobacteria > Vibrio)
Genes are placed on KEGG's reference pathway by orthology. The organism may not use every step.
Only part of this genome's gene assignments is listed here.

## Reaction sequence 1 (genes listed for only part of it)
1) trans-Cinnamate => cis-3-(3-Carboxyethenyl)-3,5-cyclohexadiene-1,2-diol. trans-Cinnamate + Oxygen + NADH + H+ <=> cis-3-(3-Carboxyethenyl)-3,5-cyclohexadiene-1,2-diol + NAD+ (R06783, EC 1.14.12.19). Catalysed by 3-phenylpropionate/trans-cinnamate dioxygenase ferredoxin reductase component: PN96_06460; 3-phenylpropionate/trans-cinnamate dioxygenase subunit alpha: PN96_06440; 3-phenylpropionate/trans-cinnamate dioxygenase subunit beta: PN96_06445; 3-phenylpropionate/trans-cinnamate dioxygenase ferredoxin component: PN96_06450.
2) cis-3-(3-Carboxyethenyl)-3,5-cyclohexadiene-1,2-diol => trans-2,3-Dihydroxycinnamate. cis-3-(3-Carboxyethenyl)-3,5-cyclohexadiene-1,2-diol + NAD+ <=> trans-2,3-Dihydroxycinnamate + NADH + H+ (R06785, EC 1.3.1.87). Catalysed by 2,3-dihydroxy-2,3-dihydrophenylpropionate dehydrogenase: PN96_06455.
3) From the substrate of step 1: trans-Cinnamate => trans-3-Hydroxycinnamate. Reaction R06781.
4) trans-3-Hydroxycinnamate => trans-2,3-Dihydroxycinnamate. trans-3-Hydroxycinnamate + Oxygen + NADH + H+ <=> trans-2,3-Dihydroxycinnamate + H2O + NAD+ (R06787, EC 1.14.13.127). Catalysed by 3-(3-hydroxy-phenyl)propionate hydroxylase: mhpA (PN96_06275).
5) trans-2,3-Dihydroxycinnamate => 2-Hydroxy-6-ketononatrienedioate. trans-2,3-Dihydroxycinnamate + Oxygen <=> 2-Hydroxy-6-ketononatrienedioate (R06788, EC 1.13.11.16). Catalysed by 2,3-dihydroxyphenylpropionate 1,2-dioxygenase: mhpB (PN96_06270).
6) 2-Hydroxy-6-ketononatrienedioate => 2-Hydroxy-2,4-pentadienoate. 2-Hydroxy-6-ketononatrienedioate + H2O <=> 2-Hydroxy-2,4-pentadienoate + Fumarate (R06789, EC 3.7.1.14). Catalysed by 2-hydroxy-6-oxonona-2,4-dienedioate hydrolase: PN96_06265.
7) 2-Hydroxy-2,4-pentadienoate => 4-Hydroxy-2-oxopentanoate. 2-Hydroxy-2,4-pentadienoate + H2O <=> 4-Hydroxy-2-oxopentanoate (R02601, EC 4.2.1.80). Catalysed by 2-keto-4-pentenoate hydratase: PN96_06260.
8) 4-Hydroxy-2-oxopentanoate => Acetaldehyde. Acetaldehyde + Pyruvate <=> 4-Hydroxy-2-oxopentanoate (R00750, EC 4.1.3.39). Catalysed by 4-hydroxy 2-oxovalerate aldolase: PN96_06250.
9) Acetaldehyde <=> Acetyl-CoA. Acetaldehyde + CoA + NAD+ <=> Acetyl-CoA + NADH + H+ (R00228, EC 1.2.1.10). Catalysed by acetaldehyde dehydrogenase: PN96_06255.

## Reaction sequence 2 (genes listed for only part of it)
1) Phenylacetic acid => Phenylacetyl-CoA. ATP + Phenylacetic acid + CoA <=> AMP + Diphosphate + Phenylacetyl-CoA (R02539, EC 6.2.1.30). Catalysed by phenylacetate-CoA ligase: PN96_18705.
2) Phenylacetyl-CoA => 2-(1,2-Epoxy-1,2-dihydrophenyl)acetyl-CoA. Phenylacetyl-CoA + Oxygen + NADPH + H+ <=> 2-(1,2-Epoxy-1,2-dihydrophenyl)acetyl-CoA + H2O + NADP+ (R09838, EC 1.14.13.149). Catalysed by ring-1,2-phenylacetyl-CoA epoxidase subunit PaaA: paaA (PN96_18655); ring-1,2-phenylacetyl-CoA epoxidase subunit PaaB: paaB (PN96_18660); ring-1,2-phenylacetyl-CoA epoxidase subunit PaaC: PN96_18665; ring-1,2-phenylacetyl-CoA epoxidase subunit PaaD: PN96_18670.
3) 2-(1,2-Epoxy-1,2-dihydrophenyl)acetyl-CoA <=> 2-Oxepin-2(3H)-ylideneacetyl-CoA (R09837, EC 5.3.3.18). Catalysed by 2-(1,2-epoxy-1,2-dihydrophenyl)acetyl-CoA isomerase: PN96_18685.
4) 2-Oxepin-2(3H)-ylideneacetyl-CoA => 3-Oxo-5,6-dehydrosuberyl-CoA semialdehyde. 2-Oxepin-2(3H)-ylideneacetyl-CoA + H2O <=> 3-Oxo-5,6-dehydrosuberyl-CoA semialdehyde (R09836, EC 3.3.2.12). Catalysed by oxepin-CoA hydrolase / 3-oxo-5,6-dehydrosuberyl-CoA semialdehyde dehydrogenase: PN96_18650.
5) 3-Oxo-5,6-dehydrosuberyl-CoA semialdehyde => 3-Oxo-5,6-dehydrosuberyl-CoA. 3-Oxo-5,6-dehydrosuberyl-CoA semialdehyde + NADP+ + H2O <=> 3-Oxo-5,6-dehydrosuberyl-CoA + NADPH + H+ (R09820, EC 1.2.1.91). Catalysed by oxepin-CoA hydrolase / 3-oxo-5,6-dehydrosuberyl-CoA semialdehyde dehydrogenase: PN96_18650.
6) 3-Oxo-5,6-dehydrosuberyl-CoA => 5-Carboxy-2-pentenoyl-CoA. 3-Oxo-5,6-dehydrosuberyl-CoA + CoA <=> 5-Carboxy-2-pentenoyl-CoA + Acetyl-CoA (R09839, EC 2.3.1.223). Catalysed by 2-(1,2-epoxy-1,2-dihydrophenyl)acetyl-CoA isomerase: PN96_18685.
7) 5-Carboxy-2-pentenoyl-CoA => (3S)-3-Hydroxyadipyl-CoA. 5-Carboxy-2-pentenoyl-CoA + H2O <=> (3S)-3-Hydroxyadipyl-CoA (R06942, EC 4.2.1.17). Catalysed by enoyl-CoA hydratase: PN96_18680.
8) (3S)-3-Hydroxyadipyl-CoA => 3-Oxoadipyl-CoA. (3S)-3-Hydroxyadipyl-CoA + NAD+ <=> 3-Oxoadipyl-CoA + NADH + H+ (R06941, EC 1.1.1.157). Catalysed by 3-hydroxybutyryl-CoA dehydrogenase: PN96_18690.
9) 3-Oxoadipyl-CoA => Succinyl-CoA. Reaction R00829.

## Further reactions
  3-(2,3-Dihydroxyphenyl)propanoate => 2-Hydroxy-6-oxonona-2,4-diene-1,9-dioate. 3-(2,3-Dihydroxyphenyl)propanoate + Oxygen <=> 2-Hydroxy-6-oxonona-2,4-diene-1,9-dioate (R04376, EC 1.13.11.16). Catalysed by 2,3-dihydroxyphenylpropionate 1,2-dioxygenase: mhpB.
  2-Hydroxy-6-oxonona-2,4-diene-1,9-dioate => Succinate + 2-Hydroxy-2,4-pentadienoate. 2-Hydroxy-2,4-pentadienoate + Succinate <=> 2-Hydroxy-6-oxonona-2,4-diene-1,9-dioate + H2O (R02603, EC 3.7.1.14). Catalysed by 2-hydroxy-6-oxonona-2,4-dienedioate hydrolase: PN96_06265.
  3-(3-Hydroxyphenyl)propanoic acid => 3-(2,3-Dihydroxyphenyl)propanoate. 3-(3-Hydroxyphenyl)propanoic acid + Oxygen + NADH + H+ <=> 3-(2,3-Dihydroxyphenyl)propanoate + H2O + NAD+ (R06786, EC 1.14.13.127). Catalysed by 3-(3-hydroxy-phenyl)propionate hydroxylase: mhpA.
  Phenylpropanoate => cis-3-(Carboxy-ethyl)-3,5-cyclo-hexadiene-1,2-diol. Phenylpropanoate + Oxygen + NADH + H+ <=> cis-3-(Carboxy-ethyl)-3,5-cyclo-hexadiene-1,2-diol + NAD+ (R06782, EC 1.14.12.19). Catalysed by 3-phenylpropionate/trans-cinnamate dioxygenase ferredoxin reductase component: PN96_06460; 3-phenylpropionate/trans-cinnamate dioxygenase subunit alpha: PN96_06440; 3-phenylpropionate/trans-cinnamate dioxygenase subunit beta: PN96_06445; 3-phenylpropionate/trans-cinnamate dioxygenase ferredoxin component: PN96_06450.
  cis-3-(Carboxy-ethyl)-3,5-cyclo-hexadiene-1,2-diol => 3-(2,3-Dihydroxyphenyl)propanoate. cis-3-(Carboxy-ethyl)-3,5-cyclo-hexadiene-1,2-diol + NAD+ <=> 3-(2,3-Dihydroxyphenyl)propanoate + NADH + H+ (R06784, EC 1.3.1.87). Catalysed by 2,3-dihydroxy-2,3-dihydrophenylpropionate dehydrogenase: PN96_06455.
  Phenylpyruvate <=> L-Phenylalanine. L-Phenylalanine + 2-Oxoglutarate <=> Phenylpyruvate + L-Glutamate (R00694, EC 2.6.1.1, 2.6.1.57, 2.6.1.9). Catalysed by aspartate aminotransferase: PN96_20475; histidinol-phosphate aminotransferase: PN96_07790, PN96_17550; aromatic-amino-acid transaminase: PN96_04195, PN96_23215.
  D-Phenylalanine => Phenylpyruvate. D-Phenylalanine + H2O + Quinone <=> Phenylpyruvate + Ammonia + Hydroquinone (R01374, EC 1.4.5.1). Catalysed by D-amino-acid dehydrogenase: PN96_10380.
  Phenylpyruvate => 2-Hydroxyphenylacetate. Phenylpyruvate + Oxygen <=> 2-Hydroxyphenylacetate + CO2 (R01372, EC 1.13.11.27). Catalysed by 4-hydroxyphenylpyruvate dioxygenase: PN96_06680.
  D-Phenylalanine <=> Phenylpyruvate. D-Phenylalanine + 2-Oxoglutarate <=> Phenylpyruvate + D-Glutamate (R01582, EC 2.6.1.21). Catalysed by D-alanine transaminase: PN96_22955.
  2-Phenylacetamide => Phenylacetic acid. 2-Phenylacetamide + H2O <=> Phenylacetic acid + Ammonia (R02540, EC 3.5.1.4). Catalysed by amidase: PN96_06310.
  L-Phenylalanine => N-Acetyl-L-phenylalanine. Acetyl-CoA + L-Phenylalanine <=> CoA + N-Acetyl-L-phenylalanine (R00693, EC 2.3.1.53). Catalysed by L-phenylalanine/L-methionine N-acetyltransferase: PN96_15300.
  L-Phenylalanine => 2-Phenylacetamide. L-Phenylalanine + Oxygen <=> 2-Phenylacetamide + CO2 (R00698, EC 1.11.1.21). Catalysed by catalase-peroxidase: PN96_15900, PN96_19965, PN96_21330.
  L-Phenylalanine => L-Tyrosine. Tetrahydrobiopterin + L-Phenylalanine + Oxygen <=> Dihydrobiopterin + L-Tyrosine + H2O (R01795, EC 1.14.16.1). Catalysed by phenylalanine-4-hydroxylase: phhA (PN96_22475).

This pathway is Phenylalanine metabolism - Vibrio natriegens.
KEGG pathway vna00360
Class: Metabolism > Amino acid metabolism

## Modules complete in this genome
  Trans-cinnamate degradation, trans-cinnamate => acetyl-CoA (M00545)
